# Protein translocation > mitochondrion > inner mitochondrion membrane TIM translocation system > component Pam18

Organism: Carpinus fangiana
Source: MapMan bin assignment (PLAZA 5.0)

Genes assigned to this bin (1):
- Cfa020678

Identifier: 23.2.3.2
Parent bin: Protein translocation > mitochondrion > inner mitochondrion membrane TIM translocation system
